Regulon: AA17G00120 targets
Species: Aethionema arabicum
Database: PlantRegMap
Method: promoter motif matches that lie in conserved elements or pass the FunTFBS conservation filter

Targets with a functional binding site (FunTFBS) (333):
AA17G00021, AA53G01131, AA3G00264, AA39G00625, AA26G00621, AA5G00203, AA32G00712, AA93G00193, AA102G00263, AA26G00575, AA15G00022, AA87G00082, AA32G00267, AA593G00002, AA39G00177, AA32G00218, AA1G00122, AA18G00062, AA57G00045, AA1G00066, AA53G00242, AA29G00121, AA5G00066, AA87G00345, AA61G00634,
AA37G00134, AA53G00890, AA20G00064, AA27G00022, AA18G00119, AA128G00001, AA37G00192, AA32G00756, AA24G00031, AA32G01069, AA87G00207, AA15G00132, AA53G00732, AA29G00061, AA29G00249, AA21G00363, AA31G00503, AA18G00054, AA4G00224, AA26G00514, AA31G00885, AA53G00623, AA29G00313, AA57G00037, AA39G00480,
AA4G00116, AA124G00013, AA21G00335, AA17G00044, AA71G00021, AA8G00237, AA46G00097, AA35G00071, AA39G00357, AA246G00009, AA3G00136, AA18G00188, AA16G00084, AA21G00061, AA39G00204, AA18G00192, AA157G00002, AA10G00155, AA228G00010, AA17G00064, AA53G01328, AA19G00180, AA26G00016, AA32G00451, AA12G00209,
AA31G00435, AA31G00408, AA25G00041, AA30G00257, AA40G00130, AA26G00502, AA2G00176, AA26G00236, AA8G00267, AA6G00225, AA40G00154, AA30G00247, AA6G00155, AA55G00006, AA19G00159, AA54G00220, AA40G00054, AA26G00430, AA29G00209, AA32G01150, AA39G00217, AA9G00031, AA118G00027, AA71G00002, AA7G00049,
AA45G00012, AA93G00042, AA31G00376, AA32G01068, AA61G00300, AA198G00025, AA32G00279, AA191G00001, AA33G00299, AA29G00213, AA33G00125, AA30G00255, AA11G00030, AA31G00356, AA78G00007, AA53G00494, AA44G00194, AA39G00165, AA61G00062, AA93G00192, AA32G01136, AA18G00215, AA8G00230, AA57G00046, AA30G00107,
AA33G00271, AA40G00505, AA14G00008, AA87G00386, AA26G00408, AA41G00039, AA8G00066, AA40G00520, AA53G00330, AA30G00358, AA53G01093, AA32G01209, AA31G00765, AA93G00041, AA25G00129, AA198G00026, AA31G00883, AA7G00058, AA40G00431, AA139G00010, AA3G00220, AA336G00003, AA430G00002, AA35G00070, AA139G00016,
AA39G00554, AA31G00152, AA399G00003, AA44G00193, AA44G00422, AA57G00491, AA44G00498, AA39G00178, AA14G00031, AA89G00039, AA87G00100, AA102G00251, AA26G00821, AA12G00169, AA18G00230, AA30G00231, AA115G00003, AA32G01163, AA61G00231, AA21G00047, AA61G00353, AA62G00081, AA32G00419, AA31G00254, AA62G00015,
AA57G00228, AA31G00884, AA19G00096, AA54G00186, AA31G00710, AA60G00099, AA21G00214, AA96G00111, AA31G00726, AA102G00261, AA53G01107, AA19G00124, AA8G00067, AA217G00003, AA60G00072, AA87G00208, AA13G00024, AA123G00054, AA48G00029, AA26G00249, AA26G00090, AA4G00115, AA37G00092, AA53G01042, AA10G00072,
AA31G00379, AA32G00713, AA32G00862, AA11G00048, AA37G00091, AA39G00733, AA90G00065, AA40G00432, AA36G00019, AA53G00477, AA12G00050, AA35G00076, AA57G00027, AA53G00317, AA54G00187, AA32G01100, AA70G00027, AA32G01137, AA21G00395, AA19G00261, AA99G00003, AA336G00006, AA93G00250, AA8G00063, AA31G00411,
AA10G00285, AA21G00532, AA61G00662, AA39G00370, AA89G00042, AA53G00775, AA5G00122, AA7G00031, AA32G01116, AA8G00231, AA61G00159, AA96G00147, AA3G00163, AA33G00242, AA32G00401, AA221G00010, AA9G00032, AA53G01113, AA102G00033, AA10G00284, AA30G00180, AA61G00575, AA53G00532, AA26G00758, AA31G00231,
AA96G00133, AA30G00202, AA37G00191, AA6G00349, AA39G00448, AA26G00476, AA65G00105, AA31G00075, AA28G00002, AA36G00053, AA39G00226, AA10G00370, AA102G00264, AA40G00388, AA46G00121, AA15G00023, AA53G00887, AA53G00541, AA57G00196, AA31G00341, AA18G00081, AA53G01130, AA118G00055, AA33G00353, AA40G00558,
AA44G00015, AA3G00060, AA347G00001, AA26G00296, AA31G00236, AA26G00451, AA136G00007, AA83G00024, AA26G00771, AA32G00414, AA44G00137, AA65G00111, AA18G00116, AA61G00151, AA32G00119, AA15G00194, AA8G00352, AA21G00533, AA15G00195, AA60G00129, AA14G00103, AA30G00183, AA32G00217, AA1G00040, AA29G00214,
AA39G00555, AA32G00755, AA34G00020, AA29G00143, AA62G00018, AA40G00647, AA17G00051, AA18G00191, AA4G00241, AA31G00830, AA26G00139, AA21G00085, AA7G00017, AA53G01094, AA2G00079, AA18G00217, AA26G00235, AA2G00205, AA211G00003, AA19G00062, AA102G00165, AA27G00024, AA32G01115, AA21G00553, AA31G00076,
AA39G00214, AA57G00028, AA31G00517, AA26G00288, AA10G00187, AA31G00131, AA5G00202, AA18G00189

Targets with a motif in a conserved element (363):
AA15G00297, AA8G00118, AA44G00056, AA44G00427, AA26G00286, AA65G00192, AA19G00165, AA56G00007, AA30G00223, AA93G00175, AA636G00001, AA31G00194, AA31G00772, AA53G01204, AA26G00410, AA118G00057, AA3G00166, AA751G00004, AA35G00009, AA8G00141, AA31G00754, AA53G00919, AA5G00187, AA10G00436, AA4G00331,
AA8G00017, AA93G00205, AA15G00173, AA31G00764, AA39G00129, AA39G00372, AA57G00230, AA4G00001, AA15G00138, AA11G00015, AA96G00071, AA10G00383, AA21G00100, AA57G00506, AA54G00243, AA39G00385, AA1G00095, AA26G00393, AA30G00336, AA44G00014, AA8G00119, AA11G00035, AA47G00038, AA2G00130, AA44G00428,
AA21G00326, AA65G00091, AA159G00004, AA5G00261, AA75G00001, AA102G00228, AA40G00535, AA4G00269, AA26G00115, AA208G00004, AA93G00126, AA60G00088, AA31G00153, AA5G00219, AA32G00798, AA30G00129, AA31G00175, AA31G00612, AA44G00373, AA19G00265, AA52G00043, AA10G00477, AA26G00791, AA22G00051, AA4G00250,
AA25G00013, AA93G00236, AA87G00124, AA44G00720, AA61G00313, AA9G00148, AA65G00262, AA29G00188, AA53G00516, AA39G00728, AA19G00356, AA39G00577, AA72G00028, AA26G00390, AA10G00353, AA19G00419, AA65G00024, AA6G00236, AA4G00212, AA61G00387, AA30G00187, AA39G00635, AA8G00258, AA65G00325, AA32G00740,
AA44G00030, AA57G00165, AA32G00084, AA39G00032, AA9G00147, AA108G00010, AA37G00096, AA7G00013, AA32G00880, AA224G00002, AA40G00638, AA31G00361, AA69G00051, AA87G00118, AA40G00415, AA136G00009, AA31G00473, AA44G00302, AA27G00203, AA6G00235, AA53G00272, AA40G00141, AA6G00343, AA26G00776, AA39G00524,
AA40G00516, AA87G00088, AA3G00216, AA18G00144, AA44G00582, AA54G00339, AA6G00060, AA2G00208, AA96G00164, AA30G00103, AA30G00020, AA96G00072, AA39G00259, AA4G00220, AA40G00129, AA40G00365, AA38G00068, AA1538G00001, AA102G00123, AA87G00144, AA61G00431, AA31G00267, AA20G00032, AA87G00318, AA102G00063,
AA499G00003, AA93G00117, AA25G00023, AA39G00386, AA87G00047, AA39G00550, AA3G00159, AA33G00018, AA54G00124, AA44G00565, AA55G00010, AA65G00313, AA39G00235, AA31G00497, AA29G00197, AA37G00125, AA33G00038, AA53G01331, AA40G00150, AA53G00433, AA61G00645, AA21G00255, AA31G00694, AA61G00307, AA39G00067,
AA25G00114, AA46G00192, AA18G00049, AA1G00161, AA116G00002, AA40G00389, AA8G00013, AA6G00057, AA29G00336, AA27G00028, AA26G00165, AA64G00018, AA38G00047, AA53G00263, AA69G00004, AA26G00455, AA65G00025, AA87G00300, AA33G00032, AA32G01114, AA19G00467, AA19G00264, AA36G00062, AA96G00089, AA5G00130,
AA96G00161, AA21G00437, AA87G00166, AA81G00005, AA464G00002, AA8G00007, AA2G00104, AA121G00002, AA29G00217, AA224G00004, AA10G00373, AA102G00155, AA30G00276, AA10G00084, AA30G00083, AA8G00308, AA65G00186, AA304G00002, AA27G00218, AA17G00101, AA5G00186, AA19G00154, AA40G00162, AA21G00074, AA22G00004,
AA54G00065, AA711G00001, AA10G00070, AA39G00258, AA4G00306, AA19G00426, AA21G00067, AA10G00146, AA7G00086, AA18G00145, AA23G00083, AA10G00156, AA61G00160, AA40G00483, AA18G00231, AA87G00299, AA105G00020, AA61G00503, AA33G00104, AA39G00393, AA32G00372, AA25G00142, AA72G00012, AA19G00273, AA46G00119,
AA53G00751, AA5G00270, AA204G00006, AA44G00575, AA10G00374, AA26G00387, AA53G01040, AA26G00644, AA26G00603, AA32G00445, AA31G00036, AA15G00209, AA77G00031, AA32G00223, AA53G00922, AA32G00221, AA53G01406, AA16G00022, AA53G00478, AA40G00656, AA53G01002, AA53G00390, AA310G00004, AA25G00089, AA40G00357,
AA26G00337, AA18G00202, AA61G00072, AA172G00004, AA1G00088, AA53G00434, AA93G00136, AA32G00230, AA31G00643, AA77G00032, AA32G00025, AA30G00272, AA8G00276, AA31G00734, AA40G00400, AA8G00306, AA40G00038, AA32G00343, AA12G00194, AA41G00030, AA31G00104, AA26G00388, AA4G00066, AA57G00284, AA8G00361,
AA29G00122, AA231G00013, AA32G00193, AA32G01175, AA30G00128, AA32G00882, AA30G00209, AA65G00242, AA32G00520, AA4G00262, AA57G00358, AA31G00642, AA6G00277, AA39G00384, AA53G01366, AA55G00063, AA31G00122, AA79G00014, AA11G00037, AA21G00063, AA44G00334, AA53G00560, AA53G00427, AA118G00066, AA32G00835,
AA3G00023, AA30G00080, AA13G00071, AA26G00757, AA26G00389, AA87G00276, AA8G00343, AA27G00027, AA44G00156, AA87G00248, AA31G00305, AA31G00753, AA61G00561, AA39G00273, AA38G00097, AA39G00525, AA10G00333, AA29G00103, AA54G00174, AA15G00092, AA53G00873, AA65G00046, AA57G00493, AA123G00021, AA1G00037,
AA29G00072, AA19G00441, AA33G00287, AA30G00182, AA32G00741, AA89G00016, AA29G00038, AA14G00052, AA8G00259, AA53G00697, AA46G00193, AA96G00158, AA97G00006
